Carbohydrate-active enzymes of one genome, by CAZy family (locus or protein name [GenBank protein]).
Glycoside Hydrolases (GH) in 33 proteins; GlycosylTransferases (GT) in 32 proteins; Polysaccharide Lyases (PL) in 2 proteins; Carbohydrate Esterases (CE) in 3 proteins; Auxiliary Activitys (AA) in 2 proteins; Carbohydrate-Binding Modules (CBM) in 9 proteins

GH1
  LGL87_09720 [UIM89607.1]
  LGL87_07035 [UIM92190.1]
GH2
  LGL87_10835 [UIM89796.1]
  LGL87_04960 [UIM91816.1]
GH3
  LGL87_06920 (NagZ) [UIM92169.1]
GH4
  LGL87_00975 [UIM91123.1]
GH8
  LGL87_00365 (BcsZ) [UIM91014.1]
GH13
  LGL87_15210 (TreC) [UIM90560.1]
GH18
  LGL87_09800 [UIM89623.1]
GH19
  LGL87_10270 [UIM89694.1]
GH20
  LGL87_05235 [UIM91862.1]
GH23
  LGL87_14220 (MltC) [UIM90394.1]
  LGL87_12980 (MltF) [UIM90174.1]
  LGL87_11400 (fragment) [UIM89893.1]
  LGL87_02555 (SltY) [UIM91401.1]
  LGL87_10165 (fragment) [UIM89675.1]
  LGL87_10065 [UIM89665.1]
  LGL87_09210 [UIM89510.1]
GH23+CBM50+CBM50
  LGL87_03915 (MltD) [UIM91633.1]
GH24
  LGL87_07875 [UIM92336.1]
GH73
  LGL87_10630 (FlgJ) [UIM89758.1]
GH77
  LGL87_00755 (MalQ) [UIM91079.1]
GH102
  LGL87_13635 (MltA) [UIM90288.1]
GH103
  LGL87_12110 (MltB) [UIM90021.1]
GH105
  LGL87_02340 [UIM91368.1]
GH154
  LGL87_02355 [UIM91371.1]
GH186
  LGL87_06740 [UIM92134.1]
GHnc
  LGL87_17665 [UIM92736.1]
  LGL87_03445 [UIM91558.1]
  LGL87_06875 (MltG) [UIM92160.1]
GT2
  LGL87_14380 [UIM90419.1]
  LGL87_04940 [UIM91813.1]
  LGL87_00355 (BcsA) [UIM91013.1]
  LGL87_16970 [UIM90862.1]
  LGL87_14800 [UIM90492.1]
  LGL87_06745 (MdoH) [UIM92135.1]
  LGL87_01060 [UIM91138.1]
  LGL87_11630 [UIM89931.1]
GT4
  LGL87_01505 [UIM91220.1]
GT5
  LGL87_00715 (GlgA) [UIM91071.1]
GT9
  LGL87_02375 (RfaQ) [UIM91375.1]
  LGL87_16960 (RfaC) [UIM90860.1]
  LGL87_01055 [UIM91137.1]
  LGL87_16955 (RfaF) [UIM90859.1]
GT19
  LGL87_13470 (LpxB) [UIM90256.1]
GT26
  LGL87_16425 (RffM) [UIM90767.1]
GT28
  LGL87_02925 (MurG) [UIM91469.1]
GT30
  LGL87_16965 (WaaA) [UIM90861.1]
GT32
  LGL87_15590 [UIM90628.1]
GT35
  LGL87_04910 [UIM91808.1]
  LGL87_00720 (GlgP) [UIM91072.1]
  LGL87_00750 (MalP) [UIM91078.1]
GT51
  LGL87_00865 (MrcA) [UIM91101.1]
  LGL87_12815 (PbpC) [UIM90141.1]
  LGL87_15025 (MtgA) [UIM90524.1]
  LGL87_03170 (MrcB) [UIM91513.1]
GT56
  LGL87_16435 [UIM90769.1]
GT83
  LGL87_09065 (ArnT) [UIM89487.1]
GT119
  LGL87_02920 (FtsW) [UIM91468.1]
  LGL87_05065 (MrdB) [UIM91835.1]
GT120
  LGL87_16430 (WzyE) [UIM90768.1]
GT121
  LGL87_02380 [UIM91376.1]
PL8
  LGL87_02265 [UIM91353.1]
  LGL87_02280 [UIM91356.1]
CE9
  LGL87_05205 (NagA) [UIM91857.1]
  LGL87_02325 (NagA) [UIM91365.1]
CE11
  LGL87_02955 (LpxC) [UIM91475.1]
AA10
  LGL87_01575 [UIM91232.1]
AA10+CBM5
  LGL87_03610 (GbpA) [UIM91588.1]
CBM5+CBM5
  LGL87_16525 [UIM90786.1]
CBM34+GH13
  LGL87_04150 (MalZ) [UIM91675.1]
CBM48+GH13
  LGL87_00700 (GlgB) [UIM91068.1]
  LGL87_00705 (GlgX) [UIM91069.1]
CBM50
  LGL87_03340 (NlpD) [UIM91543.1]
  LGL87_07615 (MepM) [UIM92290.1]
CBM50+CBM50
  LGL87_01690 (AmiB) [UIM91251.1]

Together, these records describe Yersinia ruckeri 17Y0153.